Organism: Pseudonocardia endophytica. Proteins placed by automatic annotation (unreviewed entries).

Member: UDP-glucose 4-epimerase (EC 5.1.3.2). Genes: EV378_5657 (A0A4R1HHH6)
  UDP-alpha-D-glucose = UDP-alpha-D-galactose [RHEA:22168]

Pathway: galactose metabolism (carbohydrate metabolism) in Pseudonocardia endophytica.
